Organism: Mycolicibacterium vaccae ATCC 25954. Proteins placed by automatic annotation (unreviewed entries).

Sub-pathway: GDP-L-fucose from GDP-alpha-D-mannose
Step 2 of 2: GDP-L-fucose synthase (EC 1.1.1.271). Genes: fcl (MVAC_06312, K0V1U7)
  GDP-beta-L-fucose + NADP(+) = GDP-4-dehydro-alpha-D-rhamnose + NADPH + H(+) [RHEA:18885]

Pathway: GDP-L-fucose biosynthesis via de novo pathway (nucleotide-sugar biosynthesis) in Mycolicibacterium vaccae ATCC 25954.
